Transport, extracellular in Paenibacillus bovis BD3526
Subsystem of EMBL GEMs Paenibacillus bovis BD3526, a genome-scale metabolic model of Paenibacillus bovis BD3526. It holds 36 reactions and 32 genes.
The model file names no subsystems; reactions are grouped by the subsystem or pathway that their identifiers have in BiGG, VMH, KEGG or MetaCyc, so a group may be only a fragment of its pathway.

1. 4 aminobutyrate reversible transport in via proton symport (ABUTt2r)
   4-Aminobutanoate [extracellular space] + H+ [extracellular space] ⇌ 4-Aminobutanoate [cytosol] + H+ [cytosol]
   Genes: WP_060536001.1

2. Acetaldehyde reversible transport (ACALDt)
   Acetaldehyde [extracellular space] ⇌ Acetaldehyde [cytosol]
   Genes: none (spontaneous)

3. 2 oxoglutarate reversible transport via symport (AKGt2r)
   2-Oxoglutarate [extracellular space] + H+ [extracellular space] ⇌ 2-Oxoglutarate [cytosol] + H+ [cytosol]
   Genes: WP_060535868.1

4. L alanine reversible transport via proton symport (ALAt2r)
   L-Alanine [extracellular space] + H+ [extracellular space] ⇌ L-Alanine [cytosol] + H+ [cytosol]
   Genes: WP_060531565.1

5. L arganine reversible transport via proton symport (ARGt2r)
   L-Arginine [extracellular space] + H+ [extracellular space] → L-Arginine [cytosol] + H+ [cytosol]
   Genes: WP_060531288.1 or WP_060535007.1 or WP_060536001.1

6. Aspartate transport via proton symport (2 H) (ASPt2_2)
   L-Aspartate [extracellular space] + 2 H+ [extracellular space] → L-Aspartate [cytosol] + 2 H+ [cytosol]
   Genes: WP_060536025.1

7. Benzoate transport (diffusion) (BZt)
   Benzoate [extracellular space] ⇌ Benzoate [cytosol]
   Genes: none (spontaneous)

8. Lysine/Cadaverine antiporter (CADVt)
   1,5-Diaminopentane [cytosol] + H+ [extracellular space] + L-Lysine [extracellular space] → H+ [cytosol] + L-Lysine [cytosol] + 1,5-Diaminopentane [extracellular space]

9. CO2 transporter via diffusion (CO2t)
   CO2 [extracellular space] ⇌ CO2 [cytosol]
   Genes: none (spontaneous)

10. Deoxycytidine transport in via proton symport (DCYTt2)
   Deoxycytidine [extracellular space] + H+ [extracellular space] → Deoxycytidine [cytosol] + H+ [cytosol]
   Genes: WP_060536036.1

11. Deoxyribose transport via ABC system (DRIBabc)
   ATP [cytosol] + H2O [cytosol] + Deoxyribose [extracellular space] → ADP [cytosol] + H+ [cytosol] + Phosphate [cytosol] + Deoxyribose [cytosol]
   Genes: WP_017811759.1 and WP_060532839.1 and WP_060532841.1 and WP_060532844.1

12. Ethanolamine transport via diffusion  extracellular (ETHAt)
   Ethanolamine [extracellular space] ⇌ Ethanolamine [cytosol]

13. Fumarate transport via proton symport (2 H) (FUMt2_2)
   Fumarate [extracellular space] + 2 H+ [extracellular space] → Fumarate [cytosol] + 2 H+ [cytosol]
   Genes: WP_060536025.1

14. D-glucose transport in via proton symport (GLCt2)
   D-Glucose [extracellular space] + H+ [extracellular space] → D-Glucose [cytosol] + H+ [cytosol]
   Genes: WP_060534221.1

15. Glycolate transport via proton symport, reversible (GLYCLTt2r)
   Glycolate [extracellular space] + H+ [extracellular space] ⇌ Glycolate [cytosol] + H+ [cytosol]

16. Glycerol transport via channel (GLYCt)
   Glycerol [cytosol] ⇌ Glycerol [extracellular space]
   Genes: WP_060536399.1

17. Glycine reversible transport via proton symport (GLYt2r)
   Glycine [extracellular space] + H+ [extracellular space] ⇌ Glycine [cytosol] + H+ [cytosol]
   Genes: WP_060531565.1 or WP_060534687.1

18. Guanine reversible transport via proton symport (GUAt2r)
   Guanine [extracellular space] + H+ [extracellular space] → Guanine [cytosol] + H+ [cytosol]
   Genes: WP_060532595.1 or WP_060535382.1

19. H2O transport via diffusion (H2Ot)
   H2O [extracellular space] ⇌ H2O [cytosol]
   Genes: none (spontaneous)

20. H2St
   Hydrogen sulfide [extracellular space] ⇌ Hydrogen sulfide [cytosol]
   Genes: none (spontaneous)

21. Hypoxanthine reversible transport via proton symport (HXANt2r)
   H+ [extracellular space] + Hypoxanthine [extracellular space] → H+ [cytosol] + Hypoxanthine [cytosol]
   Genes: WP_060532595.1 or WP_060535382.1

22. Potassium reversible transport  via proton symport (Kt2r)
   H+ [extracellular space] + Potassium [extracellular space] → H+ [cytosol] + Potassium [cytosol]
   Genes: WP_060536301.1 or (WP_060530856.1 and WP_060536301.1)

23. Lactose transport via proton symport (LCTSt)
   H+ [extracellular space] + Lactose [extracellular space] ⇌ H+ [cytosol] + Lactose [cytosol]
   Genes: WP_060534906.1

24. L lysine reversible transport via proton symport (LYSt2r)
   H+ [extracellular space] + L-Lysine [extracellular space] → H+ [cytosol] + L-Lysine [cytosol]
   Genes: WP_060536352.1

25. Malate transport via proton symport (2 H) (MALt2_2)
   2 H+ [extracellular space] + L-Malate [extracellular space] → 2 H+ [cytosol] + L-Malate [cytosol]
   Genes: WP_060536025.1

26. D mannose transport in via proton symport (MANt2)
   H+ [extracellular space] + D-Mannose [extracellular space] → H+ [cytosol] + D-Mannose [cytosol]
   Genes: WP_060534221.1

27. Sodium proton antiporter  HNA is 11 (NAt3_1)
   Sodium [cytosol] + H+ [extracellular space] → H+ [cytosol] + Sodium [extracellular space]
   Genes: WP_017812731.1 or WP_060532343.1 or WP_060532709.1 or WP_060533266.1 or WP_060533268.1 or WP_060533269.1 or WP_060533271.1 or WP_060536115.1 or WP_060536690.1

28. Ammonia reversible transport (NH4t)
   Ammonium [extracellular space] ⇌ Ammonium [cytosol]
   Genes: WP_060534177.1 (can also be spontaneous)

29. NO transport (diffusion) (NOt)
   Nitric oxide [extracellular space] ⇌ Nitric oxide [cytosol]

30. O2 transport  diffusion (O2t)
   O2 [extracellular space] ⇌ O2 [cytosol]
   Genes: none (spontaneous)

31. Phosphate reversible transport via symport (PIt2r)
   H+ [extracellular space] + Phosphate [extracellular space] ⇌ H+ [cytosol] + Phosphate [cytosol]
   Genes: WP_060532747.1

32. Spermidine transport out via proton antiport (SPMDt3)
   Spermidine [cytosol] + H+ [extracellular space] → H+ [cytosol] + Spermidine [extracellular space]
   Genes: WP_060534357.1

33. Succinate transport via proton symport (2 H) (SUCCt2_2)
   2 H+ [extracellular space] + Succinate [extracellular space] → 2 H+ [cytosol] + Succinate [cytosol]
   Genes: WP_060536025.1

34. Succinate transport via proton symport (SUCCt2r)
   H+ [extracellular space] + Succinate [extracellular space] ⇌ H+ [cytosol] + Succinate [cytosol]
   Genes: WP_060536025.1

35. Thiamine transport in via proton symport (THMt2)
   H+ [extracellular space] + Thiamin [extracellular space] → H+ [cytosol] + Thiamin [cytosol]

36. Uridine transport in via proton symport (URIt2)
   H+ [extracellular space] + Uridine [extracellular space] → H+ [cytosol] + Uridine [cytosol]
   Genes: WP_060536036.1